Organism: Rhodoplanes elegans. Proteins placed by automatic annotation (unreviewed entries).

Sub-pathway: GDP-L-fucose from GDP-alpha-D-mannose
Step 2 of 2: GDP-L-fucose synthase (EC 1.1.1.271). Genes: fcl (CH338_18035, A0A327KDH7)
  GDP-beta-L-fucose + NADP(+) = GDP-4-dehydro-alpha-D-rhamnose + NADPH + H(+) [RHEA:18885]

Pathway: GDP-L-fucose biosynthesis via de novo pathway (nucleotide-sugar biosynthesis) in Rhodoplanes elegans.
